Pathway: Pyrimidine metabolism - Dipodomys merriami (Merriam's kangaroo rat)
KEGG pathway dmer00240
Organism: Dipodomys merriami (Merriam's kangaroo rat) (Eukaryotes > Animals > Mammals > Rodents)
Derived from the reference map by orthology, which does not show that the pathway is active here.
Only part of this genome's gene assignments is listed here.
Class: Metabolism > Nucleotide metabolism

[Pyrimidine degradation, uracil => beta-alanine, thymine => 3-aminoisobutanoate (module M00046, complete in this genome)]
(1) Uracil <=> 5,6-Dihydrouracil. 5,6-Dihydrouracil + NADP+ <=> Uracil + NADPH + H+ (R00978, EC 1.3.1.2). Catalysed by dihydropyrimidine dehydrogenase (NADP+): Dpyd (138817299).
(2) 5,6-Dihydrouracil <=> 3-Ureidopropionate. 5,6-Dihydrouracil + H2O <=> 3-Ureidopropionate (R02269, EC 3.5.2.2). Catalysed by dihydropyrimidinase: Dpys (138805932).
(3) 3-Ureidopropionate => beta-Alanine. 3-Ureidopropionate + H2O <=> beta-Alanine + CO2 + Ammonia (R00905, EC 3.5.1.6). Catalysed by beta-ureidopropionase: Upb1 (138808332).
(4) New starting compound: Thymine <=> (R)-5,6-Dihydrothymine. (R)-5,6-Dihydrothymine + NADP+ <=> Thymine + NADPH + H+ (R01415, EC 1.3.1.2). Catalysed by dihydropyrimidine dehydrogenase (NADP+): Dpyd.
(5) (R)-5,6-Dihydrothymine <=> (R)-3-Ureidoisobutyrate. (R)-5,6-Dihydrothymine + H2O <=> (R)-3-Ureidoisobutyrate (R03055, EC 3.5.2.2). Catalysed by dihydropyrimidinase: Dpys.
(6) (R)-3-Ureidoisobutyrate => (R)-3-Amino-2-methylpropanoate. (R)-3-Ureidoisobutyrate + H2O <=> (R)-3-Amino-2-methylpropanoate + CO2 + Ammonia (R04666, EC 3.5.1.6). Catalysed by beta-ureidopropionase: Upb1.

[Pyrimidine deoxyribonucleotide biosynthesis, UDP => dTTP (module M00938, complete in this genome)]
(1) UDP => dUDP. dUDP + Thioredoxin disulfide + H2O <=> Thioredoxin + UDP (R02018, EC 1.17.4.1). Catalysed by ribonucleoside-diphosphate reductase subunit M1: Rrm1 (138836454); ribonucleoside-diphosphate reductase subunit M2: Rrm2b (138805911), Rrm2 (138822469).
(2) dUDP <=> dUTP. ATP + dUDP <=> ADP + dUTP (R02331, EC 2.7.4.6). Catalysed by nucleoside-diphosphate kinase: Nme6 (138823938), 138825418; adenylate/nucleoside-diphosphate kinase: Ak9 (138819079).
(3) dUTP => dUMP. dUTP + H2O <=> dUMP + Diphosphate (R02100, EC 3.6.1.23). Catalysed by dUTP diphosphatase: 138816710, Dut (138830168).
(4) dUMP => dTMP. dUMP + 5,10-Methylenetetrahydrofolate <=> Dihydrofolate + dTMP (R02101, EC 2.1.1.45). Catalysed by thymidylate synthase: Tyms (138832100).
(5) dTMP => dTDP. ATP + dTMP <=> ADP + dTDP (R02094, EC 2.7.4.9). Catalysed by dTMP kinase: Dtymk (138812046).
(6) dTDP <=> dTTP. ATP + dTDP <=> ADP + dTTP (R02093, EC 2.7.4.6). Catalysed by nucleoside-diphosphate kinase: Nme6, 138825418; adenylate/nucleoside-diphosphate kinase: Ak9.

[Deoxyribonucleotide biosynthesis, ADP/GDP/CDP/UDP => dATP/dGTP/dCTP/dUTP (module M00053, complete in this genome)]
(1) ADP => dADP. dADP + Thioredoxin disulfide + H2O <=> Thioredoxin + ADP (R02017, EC 1.17.4.1). Catalysed by ribonucleoside-diphosphate reductase subunit M1: Rrm1; ribonucleoside-diphosphate reductase subunit M2: Rrm2b, Rrm2.
(2) dADP => dATP. ATP + dADP <=> ADP + dATP (R01137, EC 2.7.4.6). Catalysed by nucleoside-diphosphate kinase: Nme6, 138825418; adenylate/nucleoside-diphosphate kinase: Ak9.
(3) New starting compound: GDP => dGDP. dGDP + Thioredoxin disulfide + H2O <=> GDP + Thioredoxin (R02019, EC 1.17.4.1). Catalysed by ribonucleoside-diphosphate reductase subunit M1: Rrm1; ribonucleoside-diphosphate reductase subunit M2: Rrm2b, Rrm2.
(4) dGDP => dGTP. ATP + dGDP <=> ADP + dGTP (R01857, EC 2.7.4.6). Catalysed by nucleoside-diphosphate kinase: Nme6, 138825418; adenylate/nucleoside-diphosphate kinase: Ak9.
(5) New starting compound: CDP => dCDP. dCDP + Thioredoxin disulfide + H2O <=> Thioredoxin + CDP (R02024, EC 1.17.4.1). Catalysed by ribonucleoside-diphosphate reductase subunit M1: Rrm1; ribonucleoside-diphosphate reductase subunit M2: Rrm2b, Rrm2.
(6) dCDP <=> dCTP. ATP + dCDP <=> ADP + dCTP (R02326, EC 2.7.4.6). Catalysed by nucleoside-diphosphate kinase: Nme6, 138825418; adenylate/nucleoside-diphosphate kinase: Ak9.
(7) New starting compound: UDP => dUDP. Reaction R02018 (Rrm1, Rrm2b, Rrm2), as in step 1 of module M00938.
(8) dUDP <=> dUTP. Reaction R02331 (Nme6, 138825418, Ak9), as in step 2 of module M00938.

[De novo pyrimidine biosynthesis, glutamine (+ PRPP) => UMP (module M00051, partly present)]
(1) L-Glutamine => Carbamoyl phosphate. 2 ATP + L-Glutamine + HCO3- + H2O <=> 2 ADP + Orthophosphate + L-Glutamate + Carbamoyl phosphate (R00575, EC 6.3.5.5). Catalysed by carbamoyl-phosphate synthase / aspartate carbamoyltransferase / dihydroorotase: Cad (138829131).
(2) Carbamoyl phosphate => N-Carbamoyl-L-aspartate. Carbamoyl phosphate + L-Aspartate <=> Orthophosphate + N-Carbamoyl-L-aspartate (R01397, EC 2.1.3.2). Catalysed by carbamoyl-phosphate synthase / aspartate carbamoyltransferase / dihydroorotase: Cad.
(3) N-Carbamoyl-L-aspartate <=> (S)-Dihydroorotate. (S)-Dihydroorotate + H2O <=> N-Carbamoyl-L-aspartate (R01993, EC 3.5.2.3). Catalysed by carbamoyl-phosphate synthase / aspartate carbamoyltransferase / dihydroorotase: Cad.
(4) (S)-Dihydroorotate <=> Orotate. (S)-Dihydroorotate + Quinone <=> Orotate + Hydroquinone (R01868, EC 1.3.5.2). Catalysed by dihydroorotate dehydrogenase: Dhodh (138829726).
(5) Orotate + 5-Phospho-alpha-D-ribose 1-diphosphate <=> Orotidine 5'-phosphate. Orotidine 5'-phosphate + Diphosphate <=> Orotate + 5-Phospho-alpha-D-ribose 1-diphosphate (R01870, EC 2.4.2.10). Catalysed by uridine monophosphate synthetase: Umps (138832283).
(6) Orotidine 5'-phosphate => UMP. Orotidine 5'-phosphate <=> UMP + CO2 (R00965, EC 4.1.1.23). Catalysed by uridine monophosphate synthetase: Umps.

[Pyrimidine ribonucleotide biosynthesis, UMP => UDP/UTP,CDP/CTP (module M00052, partly present)]
(1) UMP <=> UDP. ATP + UMP <=> ADP + UDP (R00158, EC 2.7.4.14). Catalysed by UMP-CMP kinase: Cmpk1 (138803367).
(2) UDP <=> UTP. ATP + UDP <=> ADP + UTP (R00156, EC 2.7.4.6). Catalysed by nucleoside-diphosphate kinase: Nme6, 138825418; adenylate/nucleoside-diphosphate kinase: Ak9.
(3) UTP => CTP. Reaction R00571 or R00573.
(4) CTP <=> CDP. ATP + CDP <=> ADP + CTP (R00570, EC 2.7.4.6). Catalysed by nucleoside-diphosphate kinase: Nme6, 138825418; adenylate/nucleoside-diphosphate kinase: Ak9.

[Further reactions]
  UMP => Uridine. UMP + H2O <=> Uridine + Orthophosphate (R00963, EC 3.1.3.5). Catalysed by 5'-nucleotidase: Nt5e (138819452).
  Uridine => UMP. ATP + Uridine <=> ADP + UMP (R00964, EC 2.7.1.48). Catalysed by uridine kinase: Uck1 (138822232).
  Uridine => UMP. UTP + Uridine <=> UDP + UMP (R00967). Catalysed by uridine kinase: Uck1.
  Uridine => UMP. GTP + Uridine <=> GDP + UMP (R00968, EC 2.7.1.48). Catalysed by uridine kinase: Uck1.
  Uridine => UMP. ITP + Uridine <=> IDP + UMP (R00970). Catalysed by uridine kinase: Uck1.
  Uridine <=> Uracil. Uridine + Orthophosphate <=> Uracil + alpha-D-Ribose 1-phosphate (R01876, EC 2.4.2.3). Catalysed by uridine phosphorylase: 138821801, Upp1 (138822062), Upp2 (138827294).
  Uridine => UMP. dGTP + Uridine <=> dGDP + UMP (R01880). Catalysed by uridine kinase: Uck1.
  Uridine => UMP. dTTP + Uridine <=> dTDP + UMP (R02097). Catalysed by uridine kinase: Uck1.
  Uridine => UMP. dCTP + Uridine <=> dCDP + UMP (R02327). Catalysed by uridine kinase: Uck1.
  Uridine => UMP. dUTP + Uridine <=> dUDP + UMP (R02332). Catalysed by uridine kinase: Uck1.
  UDP => UMP. UDP + H2O <=> UMP + Orthophosphate (R00155, EC 3.6.1.5, 3.6.1.6). Catalysed by apyrase: Entpd8 (138822356), Entpd3 (138823921), 138826167, 138836122; ectonucleoside triphosphate diphosphohydrolase 5/6: Entpd6 (138816652), Entpd5 (138832363); soluble calcium-activated nucleotidase 1: Cant1 (138807275); ectonucleoside triphosphate diphosphohydrolase 4: Entpd4 (138823371).
  dUMP => dUDP. ATP + dUMP <=> ADP + dUDP (R02098, EC 2.7.4.9). Catalysed by dTMP kinase: Dtymk.
  dUMP => Deoxyuridine. dUMP + H2O <=> Deoxyuridine + Orthophosphate (R02102, EC 3.1.3.5, 3.1.3.89). Catalysed by 5'-deoxynucleotidase: Hddc2 (138819175); 5'-nucleotidase: Nt5e.
  Deoxyuridine => dUMP. ATP + Deoxyuridine <=> ADP + dUMP (R02099, EC 2.7.1.21). Catalysed by thymidine kinase: 138815451.
  Deoxyuridine <=> Uracil. Deoxyuridine + Orthophosphate <=> Uracil + 2-Deoxy-D-ribose 1-phosphate (R02484, EC 2.4.2.3). Catalysed by uridine phosphorylase: 138821801, Upp1, Upp2.
  dTMP => Thymidine. dTMP + H2O <=> Thymidine + Orthophosphate (R01569, EC 3.1.3.5, 3.1.3.89). Catalysed by 5'-deoxynucleotidase: Hddc2; 5'-nucleotidase: Nt5e.
  Thymidine => dTMP. ATP + Thymidine <=> ADP + dTMP (R01567, EC 2.7.1.21). Catalysed by thymidine kinase: 138815451.
  dTDP => dTMP. dTDP + H2O <=> dTMP + Orthophosphate (R02092, EC 3.6.1.5). Catalysed by apyrase: Entpd8, Entpd3, 138826167, 138836122.
  dTTP => dTDP. dTTP + H2O <=> dTDP + Orthophosphate (R02095, EC 3.6.1.5). Catalysed by apyrase: Entpd8, Entpd3, 138826167, 138836122.
  dTTP => dTMP. dTTP + H2O <=> dTMP + Diphosphate (R11323, EC 3.6.1.9). Catalysed by ectonucleotide pyrophosphatase/phosphodiesterase family member 1/3: Enpp3 (138819415), Enpp1 (138819455).
  UTP => UDP. UTP + H2O <=> UDP + Orthophosphate (R00159, EC 3.6.1.5). Catalysed by apyrase: Entpd8, Entpd3, 138826167, 138836122.
  UTP => UMP. UTP + H2O <=> UMP + Diphosphate (R00662, EC 3.6.1.9). Catalysed by ectonucleotide pyrophosphatase/phosphodiesterase family member 1/3: Enpp3, Enpp1.
  CTP => CMP. CTP + H2O <=> CMP + Diphosphate (R00515, EC 3.6.1.9). Catalysed by ectonucleotide pyrophosphatase/phosphodiesterase family member 1/3: Enpp3, Enpp1.
  Cytidine => CMP. ATP + Cytidine <=> ADP + CMP (R00513, EC 2.7.1.48). Catalysed by uridine kinase: Uck1.
  CMP => Cytidine. CMP + H2O <=> Cytidine + Orthophosphate (R00511, EC 3.1.3.5). Catalysed by 5'-nucleotidase: Nt5e.
  Cytidine => CMP. UTP + Cytidine <=> UDP + CMP (R00516). Catalysed by uridine kinase: Uck1.
  CMP <=> CDP. ATP + CMP <=> ADP + CDP (R00512, EC 2.7.4.14). Catalysed by UMP-CMP kinase: Cmpk1.
  CDP => CMP. CDP + H2O <=> CMP + Orthophosphate (R00514, EC 3.6.1.5). Catalysed by apyrase: Entpd8, Entpd3, 138826167, 138836122.
  dCMP => dUMP. dCMP + H2O <=> dUMP + Ammonia (R01663, EC 3.5.4.12). Catalysed by dCMP deaminase: Dctd (138823266).
  dCMP => Deoxycytidine. dCMP + H2O <=> Deoxycytidine + Orthophosphate (R01664, EC 3.1.3.5, 3.1.3.89). Catalysed by 5'-deoxynucleotidase: Hddc2; 5'-nucleotidase: Nt5e.
  Deoxycytidine => dCMP. ATP + Deoxycytidine <=> ADP + dCMP (R01666, EC 2.7.1.74). Catalysed by deoxycitidine/deoxyadenosine/deoxyguanosine kinase: Dck (138820669).
  dCMP <=> dCDP. ATP + dCMP <=> ADP + dCDP (R01665, EC 2.7.4.14). Catalysed by UMP-CMP kinase: Cmpk1.
  2'-Deoxy-5-hydroxymethylcytidine-5'-diphosphate => 2'-Deoxy-5-hydroxymethylcytidine-5'-triphosphate. 2'-Deoxy-5-hydroxymethylcytidine-5'-diphosphate + ATP <=> 2'-Deoxy-5-hydroxymethylcytidine-5'-triphosphate + ADP (R00139, EC 2.7.4.6). Catalysed by nucleoside-diphosphate kinase: Nme6, 138825418.
  Deoxycytidine => Deoxyuridine. Deoxycytidine + H2O <=> Deoxyuridine + Ammonia (R02485, EC 3.5.4.5). Catalysed by cytidine deaminase: Cda (138838352).
  Cytidine => CMP. GTP + Cytidine <=> GDP + CMP (R00517, EC 2.7.1.48). Catalysed by uridine kinase: Uck1.
  Cytidine => CMP. dATP + Cytidine <=> dADP + CMP (R01548). Catalysed by uridine kinase: Uck1.
  Cytidine => Uridine. Cytidine + H2O <=> Uridine + Ammonia (R01878, EC 3.5.4.5). Catalysed by cytidine deaminase: Cda.
  Cytidine => CMP. dGTP + Cytidine <=> dGDP + CMP (R02091). Catalysed by uridine kinase: Uck1.
  Cytidine => CMP. dCTP + Cytidine <=> dCDP + CMP (R02371). Catalysed by uridine kinase: Uck1.
  Cytidine => CMP. dUTP + Cytidine <=> dUDP + CMP (R02372). Catalysed by uridine kinase: Uck1.
  CTP => CDP. CTP + H2O <=> CDP + Orthophosphate (R00569, EC 3.6.1.5). Catalysed by apyrase: Entpd8, Entpd3, 138826167, 138836122.
  P1,P4-Bis(5'-uridyl) tetraphosphate => UTP. P1,P4-Bis(5'-uridyl) tetraphosphate + H2O <=> UTP + UMP (R00969, EC 3.6.1.17). Catalysed by bis(5'-nucleosidyl)-tetraphosphatase: Nudt2 (138818060).

[Modules complete in this genome]
  Pyrimidine degradation, uracil => beta-alanine, thymine => 3-aminoisobutanoate (M00046)
  Deoxyribonucleotide biosynthesis, ADP/GDP/CDP/UDP => dATP/dGTP/dCTP/dUTP (M00053)
  Pyrimidine deoxyribonucleotide biosynthesis, UDP => dTTP (M00938)
